Organism: Clostridium perfringens ATCC 13124. Proteins placed by automatic annotation (unreviewed entries).

Sub-pathway: FAD from FMN
Step 1 of 1: FAD synthase (EC 2.7.7.2); riboflavin kinase (EC 2.7.1.26). Genes: ribF (CPF_1936, A0A0H2YPX9)
  FMN + ATP + H(+) = FAD + diphosphate [RHEA:17237]
  riboflavin + ATP = FMN + ADP + H(+) [RHEA:14357]

Pathway: FAD biosynthesis (cofactor biosynthesis) in Clostridium perfringens ATCC 13124.
